Ribosome biogenesis in eukaryotes - Janthinobacterium lividum
KEGG pathway jlv03008
Organism: Janthinobacterium lividum (Prokaryotes > Bacteria > Betaproteobacteria > Janthinobacterium)
Projected from a reference pathway through KEGG orthologs, so not all of it need apply to this organism.
Class: Genetic Information Processing > Translation

Genes
  rnc (G3257_20540): ribonuclease III [K03685; EC 3.1.26.3]
  orn (G3257_08790): oligoribonuclease [K13288; EC 3.1.-.-]
